# Tetracycline biosynthesis - Nocardia tengchongensis
KEGG pathway ntc00253
Organism: Nocardia tengchongensis (Prokaryotes > Bacteria > Actinomycetota > Nocardia)
Derived from the reference map by orthology, which does not show that the pathway is active here.
Class: Metabolism > Metabolism of terpenoids and polyketides

Tetracyclines are aromatic polyketide antibiotics produced by Streptomyces species via type II polyketide synthases (PKSs). Tetracyclines contain a linear tetracyclic skeleton, which is formed from a malonamate starter unit and malonyl-CoA extender units through a common polyketide pathway. This diagram shows biosynthesis of naturally occurring tetracyclines (tetracycline, oxytetracycline and chlortetracycline) via a common intermediate anhydrotetracycline.

Reactions
Malonyl-CoA + Malonamoyl-[acyl-carrier protein] => 18-Carbamoyl-3,5,7,9,11,13,15,17-octaoxooctadecanoyl-[acp]. Malonamoyl-[acyl-carrier protein] + 8 Malonyl-CoA <=> 18-Carbamoyl-3,5,7,9,11,13,15,17-octaoxooctadecanoyl-[acp] + 8 CO2 + 8 CoA (R11516, EC 2.3.1.260). Catalysed by minimal PKS ketosynthase (KS/KS alpha): KHQ06_30035; minimal PKS chain-length factor (CLF/KS beta): KHQ06_30030; minimal PKS acyl carrier protein: KHQ06_30025.
18-Carbamoyl-3,5,7,9,11,13,15,17-octaoxooctadecanoyl-[acp] => C-9 Reduced nonaketamide. 18-Carbamoyl-3,5,7,9,11,13,15,17-octaoxooctadecanoyl-[acp] + NADPH + H+ <=> C-9 Reduced nonaketamide + NADP+ (R06642, EC 1.1.1.-). Catalysed by ketoreductase: KHQ06_29985.

Modules complete in this genome
Type II polyketide backbone biosynthesis, acyl-CoA + malonyl-CoA => polyketide (M00778)
